Riboflavin metabolism in Danio rerio
Subsystem of Zebrafish-GEM, a genome-scale metabolic model of Danio rerio, version 2.1.0. It holds 7 reactions and 6 genes.

reaction | equation | compartment | EC | gene rule | PMID
MAR06509: FAD nucleotidohydrolase | FAD + H2O -> AMP + FMN + 2 H+ | cytosol | 3.6.1.9, 3.6.1.18 | enpp1 | 11579996, 11946484, 1315502, 5636362, 8881717, 9211338
MAR06507: riboflavin-5-phosphate phosphohydrolase | FMN + H2O -> Pi + riboflavin | cytosol | 3.1.3.2 | acp7 | 12623014, 14630025
MAR06506: ATP:riboflavin 5'-phosphotransferase | ATP + riboflavin -> ADP + FMN + H+ | cytosol | 2.7.1.26 | rfk | 12623014, 14630025
MAR06508: ATP:FMN adenylyltransferase | ATP + FMN + H+ -> FAD + PPi | cytosol | 2.7.7.2 | flad1 or lenep | 16643857, 2157358, 6298797
MAR06510: FADH2:NAD+ oxidoreductase | FAD + H+ + NADH -> FADH2 + NAD+ | cytosol | 1.5.1.38 | - | 10620517
MAR06511: FADH2:NADP+ oxidoreductase | FAD + H+ + NADPH -> FADH2 + NADP+ | cytosol | 1.5.1.30 | blvrb | 10620517
MAR20117 | FAD + H2O -> AMP + FMN + 2 H+ | peroxisome | - | - | 22185573

Genes: rfk, acp7, flad1, lenep, enpp1, blvrb